AMP biosynthesis via salvage pathway in Arsenicitalea aurantiaca

Class: Purine metabolism. Proteins placed by automatic annotation (unreviewed entries).

Sub-pathway: AMP from ADP
Step 1 of 1: adenylate kinase (EC 2.7.4.3). Genes: adk (EMQ25_07595, A0A433XFU4)
  AMP + ATP = 2 ADP [RHEA:12973]

Sub-pathway: AMP from adenine
Step 1 of 1: adenine phosphoribosyltransferase (EC 2.4.2.7). Genes: apt (EMQ25_03100, A0A433XLJ4)
  AMP + diphosphate = 5-phospho-alpha-D-ribose 1-diphosphate + adenine [RHEA:16609]
